# RNA processing > RNA modification > acetylation

Organism: Carica papaya
Source: MapMan bin assignment (PLAZA 5.0)

RNA processing > RNA modification > acetylation > tRNA/rRNA cytidine acetyltransferase (1):
Cpa.g.sc566.1

RNA processing > RNA modification > acetylation > adaptor protein (1):
Cpa.g.sc84.3

Identifier: 16.5.9
Parent bin: RNA processing > RNA modification
Child terms with annotated genes: RNA processing > RNA modification > acetylation > tRNA/rRNA cytidine acetyltransferase (1); RNA processing > RNA modification > acetylation > adaptor protein (1)
